Organism: Mus musculus (translated from human by orthology)

Regulation collected from pathway and interaction resources:
Spi1 (Transcription factor PU.1) activates [this gene product] [SPIKE; PMID 15676205]
Signalling regulators without a cited paper, each activates [this gene product]: Cd48, Csf1, Cxcl12, Fpr1, Ifng, Il4, Saa1, Saa2, Saa3, Thpo, Tnf [Wang]; Kitlg [Cui2007, Wang]
Signalling regulators without a cited paper, each inhibits [this gene product]: Gab2, Phgdh, Tlr2 [Wang]
Cebpb (CCAAT/enhancer-binding protein beta) induces transcription of [this gene product] [CytReg, ExTRI, KEGG; PMID 12355443, 21455770, 26114754, 7513199]
Egr1 (Early growth response protein 1) induces transcription of [this gene product] [ARACNe-GTEx, CytReg, GEREDB, PAZAR, DoRothEA confidence D; PMID 17171647, 19032775]
Nfkb1 (Nuclear factor NF-kappa-B p105 subunit) induces transcription of [this gene product] [CytReg, KEGG, RegNetwork, TRED, DoRothEA confidence D; PMID 26114754, 7513199]
Rela (Transcription factor p65) induces transcription of [this gene product] [CytReg, ExTRI, RegNetwork, TRED, DoRothEA confidence D; PMID 26114754, 7513199]
Ar (Androgen receptor) regulates transcription of [this gene product] [HTRIdb; PMID 20610535]
Fos (Protein c-Fos) induces transcription of [this gene product] [CytReg, KEGG, PAZAR, DoRothEA confidence D; PMID 22284418]
Hsf1 (Heat shock factor protein 1) induces transcription of [this gene product] [CytReg, ExTRI; PMID 21455770]
Binding partners, no direction known: Il11 [Cui2007, Wang]

Target: Csf3
Identifier: P09920
Protein name: Granulocyte colony-stimulating factor